Path2Models BMID000000141273: Fructose and mannose metabolism
Organism: Brucella microti (strain CCM 4915)
19 reactions and 32 genes.
The model assigns no subsystems; reactions are grouped by the KEGG pathway of their KEGG reaction, so a group may be only a fragment of its pathway. Arrows are two-way because the pipeline did not curate directions.

reaction | equation | compartment | EC | gene rule | PMID
MNXR2184_i: D-fructose-1,6-bisphosphate D-glyceraldehyde-3-phosphate-lyase (glycerone-phosphate-forming) | D-fructofuranose 1,6-bisphosphate(4-) <-> D-glyceraldehyde 3-phosphate + glycerone phosphate | intracellular | 4.1.2.13 | BMI_II865 or MetaCyc_GJUE_2344_MONOMER or MetaCyc_GJUE_3067_MONOMER | -
MNXR5115_i: D-glyceraldehyde-3-phosphate aldose-ketose-isomerase | glycerone phosphate <-> D-glyceraldehyde 3-phosphate | intracellular | 5.3.1.1 | BMI_I1150 or BMI_II863 or MetaCyc_GJUE_1147_MONOMER or MetaCyc_GJUE_3065_MONOMER | -
MNXR2185_i: D-Fructose 1-phosphate D-glyceraldehyde-3-phosphate-lyase | D-glyceraldehyde + glycerone phosphate <-> D-fructofuranose 1-phosphate(2-) | intracellular | 4.1.2.13 | BMI_II865 or MetaCyc_GJUE_2344_MONOMER | -
MNXR2194_i: L-Fuculose-1-phosphate lactaldehyde-lyase | (S)-lactaldehyde + glycerone phosphate <-> L-fuculose 1-phosphate(2-) | intracellular | 4.1.2.17 | BMI_II1111 or MetaCyc_GJUE_3313_MONOMER | -
MNXR39683_i: D-Fructose-1,6-bisphosphate 1-phosphohydrolase | H2O + D-fructofuranose 1,6-bisphosphate(4-) <-> beta-D-fructofuranose 6-phosphate(2-) + phosphate | intracellular | 3.1.3.11 | BMI_I1284 or BMI_II866 or MetaCyc_GJUE_3068_MONOMER or MetaCyc_GJUE_1281_MONOMER | -
MNXR35952_i: ATP:D-fructose 6-phosphotransferase | H(+) + ADP + beta-D-fructofuranose 6-phosphate(2-) <-> beta-D-fructofuranose + ATP | intracellular | 2.7.1.1, 2.7.1.4 | BMI_I118 or MetaCyc_GJUE_118_MONOMER | -
MNXR59201_i: alpha-D-Glucose aldose-ketose-isomerase | alpha-D-glucose <-> beta-D-fructofuranose | intracellular | 5.3.1.5 | BMI_I546 | -
MNXR59198_i: D-Fructose 2-phosphate phosphatase | H2O + beta-D-fructofuranose 2-phosphate(2-) <-> beta-D-fructofuranose + phosphate | intracellular | 3.1.3.- | BMI_I858 | -
MNXR35641_i: D-mannose-6-phosphate aldose-ketose-isomerase | beta-D-fructofuranose 6-phosphate(2-) <-> D-mannopyranose 6-phosphate(2-) | intracellular | 5.3.1.8 | BMI_I538 or MetaCyc_GJUE_2545_MONOMER or MetaCyc_GJUE_538_MONOMER | -
MNXR15097_i: Protein-N(pai)-phosphohistidine:sugar N(pai)-phosphotransferase | 2 H(+) + D-mannopyranose 6-phosphate(2-) + Protein histidine <-> D-mannopyranose + Protein N(pi)-phospho-L-histidine | intracellular | 2.7.1.69 | BMI_I2116 | -
MNXR2949_i: ATP:D-mannose 6-phosphotransferase | H(+) + D-mannopyranose 6-phosphate(2-) + ADP <-> D-mannopyranose + ATP | intracellular | 2.7.1.1, 2.7.1.7 | BMI_I2116 | -
MNXR4351_i: D-mannose 6-phosphate 1,6-phosphomutase | alpha-D-mannose 1-phosphate(2-) <-> D-mannopyranose 6-phosphate(2-) | intracellular | 5.4.2.8 | BMI_I536 or BMI_II344 or MetaCyc_GJUE_536_MONOMER | -
MNXR39694_i: ATP:D-fructose-6-phosphate 1-phosphotransferase | H(+) + D-fructofuranose 1,6-bisphosphate(4-) + ADP <-> ATP + beta-D-fructofuranose 6-phosphate(2-) | intracellular | 2.7.1.11 | BMI_I1284 or BMI_II866 | -
MNXR39690_i: diphosphate:D-fructose-6-phosphate 1-phosphotransferase | H(+) + D-fructofuranose 1,6-bisphosphate(4-) + phosphate <-> diphosphate(3-) + beta-D-fructofuranose 6-phosphate(2-) | intracellular | 2.7.1.90 | BMI_I1284 or BMI_II866 | -
MNXR3412_i: GTP:alpha-D-mannose-1-phosphate guanylyltransferase | H(+) + GTP + alpha-D-mannose 1-phosphate(2-) <-> diphosphate(3-) + GDP-alpha-D-mannose | intracellular | 2.7.7.13 | BMI_I537 or BMI_II343 or MetaCyc_GJUE_2545_MONOMER | -
MNXR2783_i: GDP-mannose 4,6-hydro-lyase (GDP-4-dehydro-6-deoxy-D-mannose-forming) | H2O + GDP-4-dehydro-6-deoxy-alpha-D-mannose(2-) <-> GDP-alpha-D-mannose | intracellular | 4.2.1.47 | BMI_I524 or BMI_II416 or MetaCyc_GJUE_2618_MONOMER or MetaCyc_GJUE_524_MONOMER | -
MNXR55693_i: GDP:D-mannose-1-phosphate guanylyltransferase | H(+) + GDP-alpha-D-mannose + phosphate <-> H(+) + GDP(2-) + alpha-D-mannose 1-phosphate(2-) | intracellular | 2.7.7.22 | BMI_I537 or BMI_II343 or MetaCyc_GJUE_2545_MONOMER or MetaCyc_GJUE_537_MONOMER | -
MNXR2597_i: GDP-L-fucose:NADP+ 4-oxidoreductase (3,5-epimerizing) | H(+) + GDP-4-dehydro-6-deoxy-alpha-D-mannose(2-) + NADPH <-> GDP-beta-L-fucose(2-) + NADP(+) | intracellular | 1.1.1.271 | BMI_II415 | -
MNXR15054_i: R02438 | L-rhamnofuranose <-> L-rhamnopyranose | intracellular | - | - | -

Genes: BMI_II865, MetaCyc_GJUE_2344_MONOMER, MetaCyc_GJUE_3067_MONOMER, BMI_I1150, BMI_II863, MetaCyc_GJUE_1147_MONOMER, MetaCyc_GJUE_3065_MONOMER, BMI_I1284, BMI_II866, MetaCyc_GJUE_3068_MONOMER, MetaCyc_GJUE_1281_MONOMER, BMI_I546, BMI_I858, BMI_I2116, BMI_I118, MetaCyc_GJUE_118_MONOMER, BMI_I538, MetaCyc_GJUE_2545_MONOMER, MetaCyc_GJUE_538_MONOMER, BMI_I536, BMI_II344, MetaCyc_GJUE_536_MONOMER, BMI_II415, BMI_I524, BMI_II416, MetaCyc_GJUE_2618_MONOMER, MetaCyc_GJUE_524_MONOMER, BMI_I537, BMI_II343, BMI_II1111, MetaCyc_GJUE_3313_MONOMER, MetaCyc_GJUE_537_MONOMER